Pathway: Sesquiterpenoid and triterpenoid biosynthesis - Halorubrum ruber
KEGG pathway hss00909
Organism: Halorubrum ruber (Prokaryotes > Archaea > Methanobacteriota > Halorubrum)
Derived from the reference map by orthology, which does not show that the pathway is active here.
Class: Metabolism > Metabolism of terpenoids and polyketides

Reactions:
* trans,trans-Farnesyl diphosphate => Presqualene diphosphate. 2 trans,trans-Farnesyl diphosphate <=> Diphosphate + Presqualene diphosphate (R00702, EC 2.5.1.21). Catalysed by farnesyl-diphosphate farnesyltransferase: J7656_10305.
* Presqualene diphosphate => Squalene. Presqualene diphosphate + NADPH + H+ <=> Diphosphate + Squalene + NADP+ (R02872, EC 2.5.1.21). Catalysed by farnesyl-diphosphate farnesyltransferase: J7656_10305.
